AGORA2 Bifidobacterium breve ACS 071 V Sch8b: Histidine metabolism
Organism: Bifidobacterium breve ACS 071 V Sch8b
14 reactions and 17 genes.

- ATP + 5-Phospho-alpha-D-ribose 1-diphosphate -> Diphosphate + 1-(5-Phosphoribosyl)-ATP in the cytosol. ATP phosphoribosyltransferase (EC 2.4.2.17), encoded by 866777.3.801_1.peg.
- H2O + 1-(5-Phosphoribosyl)-ATP -> H+ + Diphosphate + 1-(5-Phosphoribosyl)-AMP in the cytosol. phosphoribosyl-ATP pyrophosphatase (EC 3.6.1.31), encoded by 866777.3.800_4.peg.
- H2O + 1-(5-Phosphoribosyl)-AMP -> 1-(5-Phosphoribosyl)-5-[(5-phosphoribosylamino)methylideneamino]imidazole-4-carboxamide in the cytosol. phosphoribosyl-AMP cyclohydrolase (EC 3.5.4.19), encoded by 866777.3.763_5.peg.
- 1-(5-Phosphoribosyl)-5-[(5-phosphoribosylamino)methylideneamino]imidazole-4-carboxamide <-> 5-[(5-phospho-1-deoxyribulos-1-ylamino)methylideneamino]-1-(5-phosphoribosyl)imidazole-4-carboxamide in the cytosol. 1-(5-phosphoribosyl)-5-[(5-phosphoribosylamino)methylideneamino)imidazole-4-carboxamide isomerase (EC 5.3.1.16), encoded by 866777.3.572_6.peg.
- L-glutamine + 5-[(5-phospho-1-deoxyribulos-1-ylamino)methylideneamino]-1-(5-phosphoribosyl)imidazole-4-carboxamide -> 5-Amino-1-(5-Phospho-D-ribosyl)imidazole-4-carboxamide + D-erythro-1-(Imidazol-4-yl)glycerol 3-phosphate + L-glutamate + H+ in the cytosol. Imidazole-glycerol-3-phosphate synthase (EC 2.4.2.-), encoded by 866777.3.571_7.peg.
- D-erythro-1-(Imidazol-4-yl)glycerol 3-phosphate -> H2O + 3-(Imidazol-4-yl)-2-oxopropyl phosphate in the cytosol. imidazoleglycerol-phosphate dehydratase (EC 4.2.1.19), encoded by 866777.3.569_8.peg.
- 2-Oxoglutarate + L-Histidinol phosphate <-> L-glutamate + 3-(Imidazol-4-yl)-2-oxopropyl phosphate in the cytosol. Histidinol-phosphate aminotransferase (EC 2.6.1.9), encoded by 866777.3.568_9.peg.
- N-Formimidoyl-L-glutamate + H2O + H+ -> Formamide + L-glutamate in the cytosol. formimidoylglutamase (EC 3.5.3.8), encoded by HMPREF9228_RS04025.
- H2O + L-Histidinol + 2 NAD+ -> 3 H+ + L-histidine + 2 NADH in the cytosol. histidinol dehydrogenase (EC 1.1.1.23), encoded by 866777.3.567_15.peg.
- H+ + L-histidine -> CO2 + Histamine in the cytosol. Histidine Decarboxylase (EC 4.1.1.22, 4.1.1.28), encoded by WP_014483240.1 or HMPREF9228_RS00220.
- L-Histidinol + NAD+ <-> H+ + L-Histidinal + NADH in the cytosol. L-histidinol:NAD+ oxidoreductase, encoded by (WP_041473269.1 or HMPREF9228_RS02820) or (WP_041473269.1 or HMPREF9228_RS02820).
- H2O + L-Histidinal + NAD+ -> 2 H+ + L-histidine + NADH in the cytosol. L-histidinal:NAD+ oxidoreductase, encoded by (WP_041473269.1 or HMPREF9228_RS02820) or (HMPREF9228_RS02820 or WP_041473269.1).
- H2O + imidazole-4-acetaldehyde + NAD+ -> 2 H+ + imidazol-4-ylacetate + NADH in the cytosol. Imidazole Acetaldeyde Dehydrogenase (EC 1.2.1.3), encoded by WP_014484019.1 or HMPREF9228_RS06320.
- H2O + N-Formyl-L-aspartate <-> L-aspartate + Formate in the cytosol. N-Formyl-L-aspartate amidohydrolase, encoded by WP_014483819.1 or HMPREF9228_RS04755.

Genes: 866777.3.801_1.peg, HMPREF9228_RS04025, WP_014483240.1, HMPREF9228_RS00220, 866777.3.567_15.peg, WP_041473269.1, HMPREF9228_RS02820, 866777.3.568_9.peg, 866777.3.571_7.peg, 866777.3.569_8.peg, WP_014484019.1, HMPREF9228_RS06320, WP_014483819.1, HMPREF9228_RS04755, 866777.3.763_5.peg, 866777.3.800_4.peg, 866777.3.572_6.peg